EMBL GEMs Actinoplanes rectilineatus NRRL B 16090: Alternate Carbon Metabolism
Organism: Actinoplanes rectilineatus NRRL B 16090
109 reactions and 119 genes.
The model file names no subsystems; reactions are grouped by the subsystem or pathway that their identifiers have in BiGG, VMH, KEGG or MetaCyc, so a group may be only a fragment of its pathway.

reaction | equation | compartment | EC | gene rule | PMID
3HCINNMH: 3-hydroxycinnamate hydroxylase | 3-hydroxycinnamic acid + H+ + Nicotinamide adenine dinucleotide - reduced + O2 → 2,3-dihydroxicinnamic acid + H2O + Nicotinamide adenine dinucleotide | cytosol | 1.14.13.127 | WP_045743560.1 | -
DHCINDO: 2,3-dihydroxycinnamate 1,2-dioxygenase | 2,3-dihydroxicinnamic acid + O2 → H+ + 2-hydroxy-6-ketononatrienedioate | cytosol | 1.13.11.16 | - | -
HKNTDH: 2-hydroxy-6-ketononotrienedioate hydrolase | H2O + 2-hydroxy-6-ketononatrienedioate → Fumarate + H+ + 2-Oxopent-4-enoate | cytosol | 3.7.1.14 | WP_045739670.1 | -
OP4ENH: 2-oxopent-4-enoate hydratase | H2O + 2-Oxopent-4-enoate → 4-Hydroxy-2-oxopentanoate | cytosol | 4.2.1.80 | WP_052720296.1 | -
3HPPPNH: 3-(3-hydroxy-phenyl)propionate hydroxylase | 3-(3-hydroxy-phenyl)propionate + H+ + Nicotinamide adenine dinucleotide - reduced + O2 → 3-(2,3-Dihydroxyphenyl)propanoate + H2O + Nicotinamide adenine dinucleotide | cytosol | 1.14.13.127 | WP_045743560.1 | -
HPPPNDO: 2,3-dihydroxypheylpropionate 1,2-dioxygenase | 3-(2,3-Dihydroxyphenyl)propanoate + O2 → H+ + 2-Hydroxy-6-oxonona-2,4-diene-1,9-dioate | cytosol | 1.13.11.16 | - | -
HKNDDH: 2-hydroxy-6-ketonona-2,4-dienedioic acid hydrolase | H2O + 2-Hydroxy-6-oxonona-2,4-diene-1,9-dioate → H+ + 2-Oxopent-4-enoate + Succinate | cytosol | 3.7.1.14 | WP_045739670.1 | -
MCITL2: Methylisocitrate lyase | Methylisocitrate ⇌ Pyruvate + Succinate | cytosol | 4.1.3.30 | WP_045744216.1 | -
OCOAT2r: 3-oxoacid CoA-transferase (Succinyl-CoA: 3-methylbutanoate) | Succinyl-CoA + 3-Methylbutanoic acid ⇌ Succinate + Isovaleryl-CoA | cytosol | - | - | -
VOR1b: 4-methyl-2-oxopentaoate dehydrogenase (ferredoxin) | 4-Methyl-2-oxopentanoate + Coenzyme A + Ferredoxin (oxidized form 4:2) ⇌ CO2 + H+ + Isovaleryl-CoA + Ferredoxin (reduced form 4:2) | cytosol | - | - | -
5DGLCNR: 5-dehydro-D-gluconate reductase | 5-Dehydro-D-gluconate + H+ + Nicotinamide adenine dinucleotide phosphate - reduced ⇌ D-Gluconate + Nicotinamide adenine dinucleotide phosphate | cytosol | 1.1.1.69 | WP_045745253.1 | -
GNK: Gluconokinase | ATP + D-Gluconate → 6-Phospho-D-gluconate + ADP + H+ | cytosol | 2.7.1.12 | WP_045745781.1 | -
ACM6PH: N-acetylmuramate 6-phosphate hydrolase | N-acetylmuramate 6-phosphate + H2O → N-Acetyl-D-glucosamine 6-phosphate + D-Lactate | cytosol | 4.2.1.126 | - | -
AGDC: N-acetylglucosamine-6-phosphate deacetylase | N-Acetyl-D-glucosamine 6-phosphate + H2O → Acetate + D-Glucosamine 6-phosphate | cytosol | 3.5.1.25 | WP_045744517.1 | -
G6PDA: Glucosamine-6-phosphate deaminase | D-Glucosamine 6-phosphate + H2O → D-Fructose 6-phosphate + Ammonium | cytosol | 3.5.99.6 | WP_045744519.1 | -
MAN6PI: Mannose-6-phosphate isomerase | D-Mannose 6-phosphate ⇌ D-Fructose 6-phosphate | cytosol | 5.3.1.8 | WP_045743286.1 or WP_045744262.1 | -
AMANAPEr: N-acetylmannosamine 6-phosphate epimerase | N-Acetyl-D-mannosamine 6-phosphate ⇌ N-Acetyl-D-glucosamine 6-phosphate | cytosol | 5.1.3.9 | - | -
ACNML: N-Acetylneuraminate lyase | N-Acetylneuraminate → N-Acetyl-D-mannosamine + Pyruvate | cytosol | 4.1.3.3 | - | -
AMANK: N-acetyl-D-mannosamine kinase | N-Acetyl-D-mannosamine + ATP → N-Acetyl-D-mannosamine 6-phosphate + ADP + H+ | cytosol | 2.7.1.60 | WP_045744331.1 or WP_045747908.1 | -
ALCD19: Alcohol dehydrogenase (glycerol) | D-Glyceraldehyde + H+ + Nicotinamide adenine dinucleotide - reduced ⇌ Glycerol + Nicotinamide adenine dinucleotide | cytosol | 1.1.1.72 | WP_045746083.1 | -
GLYK: Glycerol kinase | ATP + Glycerol → ADP + Glycerol 3-phosphate + H+ | cytosol | 2.7.1.30 | WP_045747321.1 or WP_045747340.1 | -
G3PT: Glycerol-3-phosphatase | Glycerol 3-phosphate + H2O → Glycerol + Phosphate | cytosol | 3.1.3.21 | WP_083448927.1 | -
ALDD19xr: Aldehyde dehydrogenase (phenylacetaldehyde, NAD) | H2O + Nicotinamide adenine dinucleotide + Phenylacetaldehyde ⇌ 2 H+ + Nicotinamide adenine dinucleotide - reduced + Phenylacetic acid | cytosol | 1.2.1.5 | WP_045741549.1 or WP_045746503.1 | -
PACCOAL: Phenylacetate-CoA ligase | ATP + Coenzyme A + Phenylacetic acid → AMP + Phenylacetyl-CoA + Diphosphate | cytosol | 6.2.1.30 | WP_045743703.1 | -
PACCOAE: Ring 1,2-phenylacetyl-CoA epoxidase (NADPH) | H+ + Nicotinamide adenine dinucleotide phosphate - reduced + O2 + Phenylacetyl-CoA → H2O + Nicotinamide adenine dinucleotide phosphate + Ring 1,2-epoxyphenylacetyl-CoA | cytosol | - | - | -
REPHACCOAI: Ring 1,2-epoxyphenylacetyl-CoA isomerase (oxepin-CoA forming) | Ring 1,2-epoxyphenylacetyl-CoA ⇌ 2-oxepin-2(3H)-ylideneacetyl-CoA | cytosol | - | WP_045740107.1 | -
OXCOAHDH: Oxepin-CoA hydrolase/ 3-oxo-5,6-dehydrosuberyl-CoA semialdehyde dehydrogenase (NADP+) | 2-oxepin-2(3H)-ylideneacetyl-CoA + 2 H2O + Nicotinamide adenine dinucleotide phosphate → 3-oxo-5,6-dehydrosuberyl-CoA + 2 H+ + Nicotinamide adenine dinucleotide phosphate - reduced | cytosol | - | WP_045742738.1 | -
OXDHCOAT: 3-oxo-5,6-dehydrosuberyl-CoA thiolase | 3-oxo-5,6-dehydrosuberyl-CoA + Coenzyme A → 2,3-dehydroadipyl-CoA + Acetyl-CoA | cytosol | 2.3.1.223 | WP_045740107.1 and WP_045747295.1 | -
DHACOAH: 2,3-dehydroadipyl-CoA hydratase | 2,3-dehydroadipyl-CoA + H2O ⇌ (3S)-3-Hydroxyadipyl-CoA | cytosol | 4.2.1.17 | WP_045743079.1 or WP_083449634.1 | -
HADPCOADH3: 3-hydroxyadipyl-CoA dehydrogenase (NAD+) | (3S)-3-Hydroxyadipyl-CoA + Nicotinamide adenine dinucleotide ⇌ H+ + Nicotinamide adenine dinucleotide - reduced + 3-Oxoadipyl-CoA | cytosol | 1.1.1.35 | - | -
ACACCT: Acetyl-CoA:acetoacetyl-CoA transferase | Acetoacetate + Acetyl-CoA → Acetoacetyl-CoA + Acetate | cytosol | 2.8.3.8 | - | -
ALDD3y: Aldehyde dehydrogenase (propanal, NADP) | H2O + Nicotinamide adenine dinucleotide phosphate + Propanal → 2 H+ + Nicotinamide adenine dinucleotide phosphate - reduced + Propionate (n-C3:0) | cytosol | - | WP_045743292.1 | -
ACCOAL: Acetate-CoA ligase (ADP-forming) | ATP + Coenzyme A + Propionate (n-C3:0) → ADP + Phosphate + Propanoyl-CoA | cytosol | 6.2.1.13 | WP_045743302.1 | -
MCITS: 2-methylcitrate synthase | H2O + Oxaloacetate + Propanoyl-CoA → 2-Methylcitrate + Coenzyme A + H+ | cytosol | 2.3.3.5 | - | -
PTA2: Phosphate acetyltransferase | Phosphate + Propanoyl-CoA → Coenzyme A + Propanoyl phosphate | cytosol | 2.3.1.8 | - | -
PPAKr: Propionate kinase | ADP + Propanoyl phosphate ⇌ ATP + Propionate (n-C3:0) | cytosol | 2.7.2.15 | WP_045745796.1 | -
ALDD4: Aldehyde dehydrogenase (butanal, NAD) | Butanal + H2O + Nicotinamide adenine dinucleotide → Butyrate (n-C4:0) + 2 H+ + Nicotinamide adenine dinucleotide - reduced | cytosol | - | WP_045746503.1 | -
ALLTAMH: Allantoate amidohydrolase | Allantoate + 2 H+ + 2 H2O → CO2 + 2 Ammonium + (-)-Ureidoglycolate | cytosol | 3.5.3.9 | WP_045746435.1 | -
ARAI: L-arabinose isomerase | L-Arabinose ⇌ L-Ribulose | cytosol | 5.3.1.4 | WP_045746345.1 or WP_045746759.1 | -
RBK_L1: L-ribulokinase (L-ribulose) | ATP + L-Ribulose → ADP + H+ + L-Ribulose 5-phosphate | cytosol | 2.7.1.16 | WP_045743852.1 or WP_045747622.1 | -
RBP4E: L-ribulose-phosphate 4-epimerase | L-Ribulose 5-phosphate ⇌ D-Xylulose 5-phosphate | cytosol | 5.1.3.4 | WP_045747995.1 | -
ARGDr: Arginine deiminase | L-Arginine + H2O → L-Citrulline + Ammonium | cytosol | 3.5.3.6 | WP_045744672.1 or WP_045748192.1 | -
ASCBPL: L-ascorbate 6-phosphate lactonase | L-ascorbate-6-phosphate + H2O → 3-keto-L-gulonate-6-phosphate + H+ | cytosol | 3.1.1.- | WP_045742666.1 or WP_045743034.1 | -
KG6PDC: 3-keto-L-gulonate 6-phosphate decarboxylase | 3-keto-L-gulonate-6-phosphate + H+ → CO2 + L-Xylulose 5-phosphate | cytosol | 4.1.1.85 | - | -
X5PL3E: L-xylulose 5-phosphate 3-epimerase | L-Xylulose 5-phosphate → L-Ribulose 5-phosphate | cytosol | 5.1.3.22 | WP_045747995.1 | -
BGLA1: 6-phospho-beta-glucosidase | H2O + 6pgg c → D-Glucose 6-phosphate + D-Glucose | cytosol | - | WP_045747008.1 | -
PGMT: Phosphoglucomutase | D-Glucose 1-phosphate ⇌ D-Glucose 6-phosphate | cytosol | 5.4.2.5 | WP_045741406.1 or WP_045747247.1 or WP_083448846.1 | -
TRE6PS: Alpha,alpha-trehalose-phosphate synthase (UDP-forming) | D-Glucose 6-phosphate + UDPglucose → H+ + Alpha,alpha'-Trehalose 6-phosphate + UDP | cytosol | 2.4.1.15 | WP_045745174.1 | -
TRE6PH: Trehalose-6-phosphate hydrolase | H2O + Alpha,alpha'-Trehalose 6-phosphate → D-Glucose 6-phosphate + D-Glucose | cytosol | 3.2.1.93 | WP_045744261.1 | -
XYLI2: Xylose isomerase | D-Glucose ⇌ D-Fructose | cytosol | 5.3.1.5 | WP_045742352.1 | -
HEX7: Hexokinase (D-fructose:ATP) | ATP + D-Fructose → ADP + D-Fructose 6-phosphate + H+ | cytosol | 2.7.1.4 | WP_045741217.1 or WP_052721246.1 | -
TRE6PP: Trehalose-phosphatase | H2O + Alpha,alpha'-Trehalose 6-phosphate → Phosphate + Trehalose | cytosol | 3.1.3.12 | WP_045740580.1 and WP_045744366.1 | -
MTI: Maltose trehalose isomerase | Trehalose ⇌ Maltose | cytosol | 5.4.99.16 | WP_045745820.1 or WP_045748312.1 | -
AMALT1: Amylomaltase (maltotriose) | Maltose + Maltotriose → D-Glucose + Maltotetraose | cytosol | 2.4.1.25 | WP_045746624.1 | -
AMALT2: Amylomaltase (maltotetraose) | Maltose + Maltotetraose → D-Glucose + Maltopentaose | cytosol | 2.4.1.25 | WP_045746624.1 | -
AMALT3: Amylomaltase (maltopentaose) | Maltose + Maltopentaose → D-Glucose + Maltohexaose | cytosol | 2.4.1.25 | WP_045746624.1 | -
AMALT4: Amylomaltase (maltohexaose) | Maltose + Maltohexaose → D-Glucose + Maltoheptaose | cytosol | 2.4.1.25 | WP_045746624.1 | -
MLTG5: Maltodextrin glucosidase (maltoheptaose) | H2O + Maltoheptaose → D-Glucose + Maltohexaose | cytosol | 3.2.1.20 | WP_045744261.1 or WP_083448739.1 | -
MLTG4: Maltodextrin glucosidase (maltohexaose) | H2O + Maltohexaose → D-Glucose + Maltopentaose | cytosol | 3.2.1.20 | WP_045744261.1 or WP_083448739.1 | -
MLTG3: Maltodextrin glucosidase (maltopentaose) | H2O + Maltopentaose → D-Glucose + Maltotetraose | cytosol | 3.2.1.74 | WP_045744261.1 or WP_083448739.1 | -
MLTG2: Maltodextrin glucosidase (maltotetraose) | H2O + Maltotetraose → D-Glucose + Maltotriose | cytosol | - | WP_045744261.1 or WP_045748372.1 or WP_083448739.1 | -
MLTG1: Maltodextrin glucosidase (maltotriose) | H2O + Maltotriose → D-Glucose + Maltose | cytosol | 3.2.1.20 | WP_045744261.1 or WP_045748372.1 or WP_083448739.1 | -
MLTP1: Maltodextrin phosphorylase (maltopentaose) | Maltopentaose + Phosphate ⇌ D-Glucose 1-phosphate + Maltotetraose | cytosol | 2.4.1.1 | - | -
CDGUNPD: 3,5-cyclic-nucleotide phosphodiesterase | H2O + Cyclic diguanosine monophosphate → H+ + 5-Phosphoguanylyl(3->5)guanosine | cytosol | - | WP_045740709.1 or WP_045743056.1 or WP_045743136.1 or WP_045744455.1 or WP_045748304.1 or WP_052720505.1 or WP_052721249.1 or WP_083449068.1 or WP_083449466.1 | -
DHEDAA: 2,4-dihydroxyhept-2-ene-1,7-dioic acid aldolase | 2,4-Dihydroxyhept-2-enedioate → Pyruvate + Succinic semialdehyde | cytosol | 4.1.2.52 | - | -
DRBK: Deoxyribokinase | ATP + Deoxyribose → 2-Deoxy-D-ribose 5-phosphate + ADP + H+ | cytosol | 2.7.1.15 | WP_045744774.1 | -
DRPA: Deoxyribose-phosphate aldolase | 2-Deoxy-D-ribose 5-phosphate → Acetaldehyde + Glyceraldehyde 3-phosphate | cytosol | 4.1.2.4 | WP_045740036.1 or WP_045740677.1 | -
ALDD2x: Aldehyde dehydrogenase (acetaldehyde, NAD) | Acetaldehyde + H2O + Nicotinamide adenine dinucleotide → Acetate + 2 H+ + Nicotinamide adenine dinucleotide - reduced | cytosol | 1.2.1.5 | WP_045743292.1 or WP_045746503.1 or WP_052721158.1 | -
ALDD2y: Aldehyde dehydrogenase (acetaldehyde, NADP) | Acetaldehyde + H2O + Nicotinamide adenine dinucleotide phosphate → Acetate + 2 H+ + Nicotinamide adenine dinucleotide phosphate - reduced | cytosol | 1.2.1.5 | WP_045743292.1 | -
TGBPA: Tagatose-bisphosphate aldolase | D-Tagatose 1,6-biphosphate ⇌ Dihydroxyacetone phosphate + Glyceraldehyde 3-phosphate | cytosol | 4.1.2.40 | - | -
RMPA: Rhamnulose-1-phosphate aldolase | L-Rhamnulose 1-phosphate ⇌ Dihydroxyacetone phosphate + L-Lactaldehyde | cytosol | 4.1.2.19 | - | -
LCADi: Lactaldehyde dehydrogenase | H2O + L-Lactaldehyde + Nicotinamide adenine dinucleotide → 2 H+ + L-Lactate + Nicotinamide adenine dinucleotide - reduced | cytosol | 1.2.1.22 | WP_045743292.1 or WP_045746083.1 or WP_045746503.1 | -
DTARTD: D(-)-tartrate dehydratase | D-tartrate → H2O + Oxaloacetate | cytosol | 4.2.1.81 | WP_045744499.1 | -
FRUK: Fructose-1-phosphate kinase | ATP + D-Fructose 1-phosphate → ADP + D-Fructose 1,6-bisphosphate + H+ | cytosol | 2.7.1.56 | WP_045748103.1 | -
GALCTLO: L-galactonate oxidoreductase | L-Galactonate + Nicotinamide adenine dinucleotide → H+ + Nicotinamide adenine dinucleotide - reduced + D-Tagaturonate | cytosol | 1.1.1. | WP_045745386.1 or WP_045748220.1 | -
GUI2: Glucuronate isomerase (D-galacturonate) | D-Galacturonate ⇌ D-Tagaturonate | cytosol | 5.3.1.12 | WP_045747020.1 | -
GALS3: A-galactosidase (melibiose) | H2O + Melibiose → D-Galactose + D-Glucose | cytosol | 3.2.1.22 | WP_045744025.1 or WP_045748231.1 or WP_083448739.1 | -
GALKr: Galactokinase | ATP + D-Galactose ⇌ ADP + Alpha-D-Galactose 1-phosphate + H+ | cytosol | 2.7.1.6 | WP_045740056.1 | -
GLCRD: Glucarate dehydratase | D-Glucarate → 5-Dehydro-4-deoxy-D-glucarate + H2O | cytosol | 4.2.1.40 | WP_045742870.1 | -
GLCRAL: 5-dehydro-4-deoxyglucarate aldolase | 5-Dehydro-4-deoxy-D-glucarate → 2-Hydroxy-3-oxopropanoate + Pyruvate | cytosol | 4.1.2.20 | - | -
HPYRI: Hydroxypyruvate isomerase | Hydroxypyruvate ⇌ 2-Hydroxy-3-oxopropanoate | cytosol | 5.3.1.22 | - | -
GLTPD: Galactitol-1-phosphate dehydrogenase | Galactitol 1-phosphate + Nicotinamide adenine dinucleotide ⇌ H+ + Nicotinamide adenine dinucleotide - reduced + D-Tagatose 6-phosphate | cytosol | 1.1.1.251, 1.1.1. | WP_045743983.1 | -
PFK_2: Phosphofructokinase | ATP + D-Tagatose 6-phosphate → ADP + H+ + D-Tagatose 1,6-biphosphate | cytosol | 2.7.1.56 | WP_045748103.1 | -
GUI1: Glucuronate isomerase (D-glucuronate) | D-Glucuronate ⇌ D-Fructuronate | cytosol | 5.3.1.12 | WP_045747020.1 | -
MANAO: Mannonate oxidoreductase | D-Mannonate + Nicotinamide adenine dinucleotide ⇌ D-Fructuronate + H+ + Nicotinamide adenine dinucleotide - reduced | cytosol | 1.1.1.57 | WP_045747022.1 | -
IDOND: L-idonate 5-dehydrogenase | 5-Dehydro-D-gluconate + H+ + Nicotinamide adenine dinucleotide - reduced ⇌ L-Idonate + Nicotinamide adenine dinucleotide | cytosol | 1.1.1.366 | - | -
INOSR: Ketoinositol reductase | Myo-Inositol + Nicotinamide adenine dinucleotide phosphate ⇌ H+ + Nicotinamide adenine dinucleotide phosphate - reduced + 2-Inosose | cytosol | - | WP_045747019.1 | -
LACZ: B-galactosidase | H2O + Lactose → D-Galactose + D-Glucose | cytosol | 3.2.1.23 | WP_045746881.1 or WP_045748233.1 or WP_052721077.1 or WP_083448919.1 or WP_083448934.1 or WP_083449518.1 or WP_083449571.1 | -
LACZpp: B-galactosidase | H2O + Lactose → D-Galactose + D-Glucose | periplasm | 3.2.1.23 | WP_045746881.1 or WP_045748466.1 | -
MMM2: Methylmalonyl-CoA mutase | Succinyl-CoA → (R)-Methylmalonyl-CoA | cytosol | 5.4.99.2 | WP_052720602.1 or (WP_045739899.1 and WP_045739982.1) or (WP_045742445.1 and WP_045745524.1) | -
MME: Methylmalonyl-CoA epimerase | (R)-Methylmalonyl-CoA ⇌ (S)-Methylmalonyl-CoA | cytosol | 5.1.99.1 | WP_045742440.1 or WP_045748341.1 | -
MNNH: D-mannonate hydrolyase | D-Mannonate → 2-Dehydro-3-deoxy-D-gluconate + H2O | cytosol | 4.2.1.8 | - | -
DDGLK: 2-dehydro-3-deoxygluconokinase | 2-Dehydro-3-deoxy-D-gluconate + ATP → 2-Dehydro-3-deoxy-D-gluconate 6-phosphate + ADP + H+ | cytosol | 2.7.1.45 | WP_045744254.1 | -
OBTFL: 2-Oxobutanoate formate lyase | 2-Oxobutanoate + Coenzyme A → Formate + Propanoyl-CoA | cytosol | 2.3.1.54 | WP_045748454.1 or (WP_045748454.1 and WP_045748455.1) | -
PGLYCP: Phosphoglycolate phosphatase | 2-Phosphoglycolate + H2O → Glycolate + Phosphate | cytosol | 3.1.3.18 | WP_045740413.1 or WP_045743055.1 or WP_045744249.1 or WP_052720783.1 | -
GLYCTO2: Glycolate oxidase | Glycolate + Ubiquinone-8 → Glyoxylate + Ubiquinol-8 | cytosol | - | WP_083449146.1 or (WP_045745592.1 and WP_045745607.1 and WP_083449386.1) | -
GLYCTO3: Glycolate oxidase | Glycolate + Menaquinone 8 → Glyoxylate + Menaquinol 8 | cytosol | - | WP_083449146.1 or (WP_045745592.1 and WP_045745607.1 and WP_083449386.1) | -
GLYCTO4: Glycolate oxidase | 2-Demethylmenaquinone 8 + Glycolate → 2-Demethylmenaquinol 8 + Glyoxylate | cytosol | - | WP_083449146.1 or (WP_045745592.1 and WP_045745607.1 and WP_083449386.1) | -
PMANM: Phosphomannomutase | D-Mannose 1-phosphate ⇌ D-Mannose 6-phosphate | cytosol | 5.4.2.8 | WP_045740030.1 or WP_045743290.1 or WP_045744309.1 | -
MN6PP: Mannose 6-phosphate phosphatase | H2O + D-Mannose 6-phosphate → D-Mannose + Phosphate | cytosol | - | WP_045742226.1 | -
HEX4: Hexokinase (D-mannose:ATP) | ATP + D-Mannose → ADP + H+ + D-Mannose 6-phosphate | cytosol | 2.7.1.7 | WP_052721246.1 | -
RBK: Ribokinase | ATP + D-Ribose → ADP + H+ + Alpha-D-Ribose 5-phosphate | cytosol | 2.7.1.15 | WP_045742455.1 or WP_045744774.1 or WP_045747007.1 | -
RMI: L-rhamnose isomerase | L-Rhamnose ⇌ L-Rhamnulose | cytosol | 5.3.1.14 | WP_045747465.1 | -
RMK: Rhamnulokinase | ATP + L-Rhamnulose → ADP + H+ + L-Rhamnulose 1-phosphate | cytosol | 2.7.1.5 | WP_045746144.1 | -
SUCR: Sucrose hydrolyzing enzyme | H2O + Sucrose → D-Fructose + D-Glucose | cytosol | 3.2.1.48 | WP_045744261.1 | -
TAUDO: Taurine dioxygenase | 2-Oxoglutarate + O2 + Taurine → Aminoacetaldehyde + CO2 + H+ + Sulfite + Succinate | cytosol | 1.14.11.17 | WP_045747306.1 | -
UDPG4E: UDPglucose 4-epimerase | UDPglucose ⇌ UDPgalactose | cytosol | 5.1.3.2 | WP_045740055.1 or WP_045740127.1 or WP_045744280.1 or WP_045747055.1 or WP_083449358.1 | -
XYLI1: Xylose isomerase | D-Xylose ⇌ D-Xylulose | cytosol | 5.3.1.5 | WP_045742352.1 | -
XYLK: Xylulokinase | ATP + D-Xylulose → ADP + H+ + D-Xylulose 5-phosphate | cytosol | 2.7.1.17 | WP_045742353.1 or WP_045747622.1 | -

Genes: WP_045743560.1, WP_045745253.1, WP_045743302.1, WP_045744517.1, WP_045746083.1, WP_045741549.1, WP_045746503.1, WP_045743292.1, WP_052721158.1, WP_045746435.1, WP_045746624.1, WP_045744331.1, WP_045747908.1, WP_045746345.1, WP_045746759.1, WP_045744672.1, WP_045748192.1, WP_045742666.1, WP_045743034.1, WP_045747008.1, WP_045740709.1, WP_045743056.1, WP_045743136.1, WP_045744455.1, WP_045748304.1, WP_052720505.1, WP_052721249.1, WP_083449068.1, WP_083449466.1, WP_045744254.1, WP_045743079.1, WP_083449634.1, WP_045744774.1, WP_045740036.1, WP_045740677.1, WP_045744499.1, WP_045748103.1, WP_083448927.1, WP_045744519.1, WP_045745386.1, WP_045748220.1, WP_045740056.1, WP_045744025.1, WP_045748231.1, WP_083448739.1, WP_045742870.1, WP_045743983.1, WP_083449146.1, WP_045745592.1, WP_045745607.1, WP_083449386.1, WP_045747321.1, WP_045747340.1, WP_045745781.1, WP_045747020.1, WP_052721246.1, WP_045741217.1, WP_045739670.1, WP_045747019.1, WP_045746881.1, WP_045748233.1, WP_052721077.1, WP_083448919.1, WP_083448934.1, WP_083449518.1, WP_083449571.1, WP_045748466.1, WP_045743286.1, WP_045744262.1, WP_045747022.1, WP_045744216.1, WP_045744261.1, WP_045748372.1, WP_045742440.1, WP_045748341.1, WP_052720602.1, WP_045739899.1, WP_045739982.1, WP_045742445.1, WP_045745524.1, WP_045742226.1, WP_045745820.1, WP_045748312.1, WP_045748454.1, WP_045748455.1, WP_052720296.1, WP_045742738.1, WP_045740107.1, WP_045747295.1, WP_045743703.1, WP_045740413.1, WP_045743055.1, WP_045744249.1, WP_052720783.1, WP_045741406.1, WP_045747247.1, WP_083448846.1, WP_045740030.1, WP_045743290.1, WP_045744309.1, WP_045745796.1, WP_045742455.1, WP_045747007.1, WP_045743852.1, WP_045747622.1, WP_045747995.1, WP_045747465.1, WP_045746144.1, WP_045747306.1, WP_045740580.1, WP_045744366.1, WP_045745174.1, WP_045740055.1, WP_045740127.1, WP_045744280.1, WP_045747055.1, WP_083449358.1, WP_045742352.1, WP_045742353.1